Organism: Cardamine hirsuta
Source: MapMan bin assignment (PLAZA 5.0)

Genes assigned to this bin (5):
CARHR270510, CARHR087700, CARHR107840, CARHR045640, CARHR243970

MapMan bin: Amino acid metabolism > biosynthesis > serine family > cysteine > serine O-acetyltransferase (SAT)
Identifier: 4.1.4.2.1
Parent bin: Amino acid metabolism > biosynthesis > serine family > cysteine
